A KEGG organism pathway
Organism: Halanaeroarchaeum sp. HSR-CO (Prokaryotes > Archaea > Methanobacteriota > Halanaeroarchaeum)
Genes are placed on KEGG's reference pathway by orthology. The organism may not use every step.

Reaction sequence 1 (genes listed for only part of it):
1) Acetyl-CoA => Pyruvate. 2 Reduced ferredoxin + Acetyl-CoA + CO2 + 2 H+ <=> 2 Oxidized ferredoxin + Pyruvate + CoA (R01196, EC 1.2.7.1, 1.2.7.11). Catalysed by pyruvate ferredoxin oxidoreductase alpha subunit: porA3 (HSRCO_0828), porA5 (HSRCO_1975); pyruvate ferredoxin oxidoreductase beta subunit: porB2 (HSRCO_0564), porB3 (HSRCO_0827), porB5 (HSRCO_1974); pyruvate ferredoxin oxidoreductase delta subunit: porD (HSRCO_0561), porD2 (HSRCO_0829); pyruvate ferredoxin oxidoreductase gamma subunit: porG2 (HSRCO_0830); 2-oxoglutarate/2-oxoacid ferredoxin oxidoreductase subunit alpha: porA (HSRCO_0438), porA4 (HSRCO_1097); 2-oxoglutarate/2-oxoacid ferredoxin oxidoreductase subunit beta: porB (HSRCO_0439), porB4 (HSRCO_1096); 2-oxoisovalerate/pyruvate ferredoxin oxidoreductase gamma subunit: porG (HSRCO_0562).
2) Pyruvate => Phosphoenolpyruvate. ATP + Pyruvate + H2O <=> AMP + Phosphoenolpyruvate + Orthophosphate (R00199, EC 2.7.9.2). Catalysed by pyruvate, water dikinase: ppsA (HSRCO_0992).
3) Phosphoenolpyruvate => Oxaloacetate. Orthophosphate + Oxaloacetate <=> H2O + Phosphoenolpyruvate + CO2 (R00345, EC 4.1.1.31). Catalysed by phosphoenolpyruvate carboxylase: ppc (HSRCO_1601).
4) Oxaloacetate => (S)-Malate. (S)-Malate + NAD+ <=> Oxaloacetate + NADH + H+ (R00342, EC 1.1.1.37). Catalysed by malate dehydrogenase: mdh (HSRCO_0084).
5) (S)-Malate <=> Fumarate. (S)-Malate <=> Fumarate + H2O (R01082, EC 4.2.1.2). Catalysed by fumarate hydratase, class II: fumC (HSRCO_1594).
6) Fumarate <=> Succinate. Quinone + Succinate <=> Hydroquinone + Fumarate (R02164, EC 1.3.5.1). Catalysed by succinate dehydrogenase flavoprotein subunit: sdhA (HSRCO_2131); succinate dehydrogenase iron-sulfur subunit: frdB (HSRCO_2132); succinate dehydrogenase cytochrome b subunit: sdhC (HSRCO_2134); succinate dehydrogenase membrane anchor subunit: sdhD (HSRCO_2133).
7) Succinate => Succinyl-CoA. ATP + Succinate + CoA <=> ADP + Orthophosphate + Succinyl-CoA (R00405, EC 6.2.1.5). Catalysed by succinyl-CoA synthetase alpha subunit: sucD (HSRCO_2267); succinyl-CoA synthetase beta subunit: sucC (HSRCO_2266).
8) Succinyl-CoA => 2-Oxoglutarate. 2 Reduced ferredoxin + Succinyl-CoA + CO2 + 2 H+ <=> 2 Oxidized ferredoxin + 2-Oxoglutarate + CoA (R01197, EC 1.2.7.11, 1.2.7.3). Catalysed by 2-oxoglutarate/2-oxoacid ferredoxin oxidoreductase subunit alpha: porA, porA4; 2-oxoglutarate/2-oxoacid ferredoxin oxidoreductase subunit beta: porB, porB4; 2-oxoglutarate ferredoxin oxidoreductase subunit delta: HSRCO_0437.
9) 2-Oxoglutarate => Isocitrate. Isocitrate + NADP+ <=> 2-Oxoglutarate + CO2 + NADPH + H+ (R00267, EC 1.1.1.42). Catalysed by isocitrate dehydrogenase: icd (HSRCO_2546).
10) Isocitrate => cis-Aconitate. Isocitrate <=> cis-Aconitate + H2O (R01900, EC 4.2.1.3). Catalysed by aconitate hydratase A / 2-methylisocitrate dehydratase: acnA (HSRCO_0394).
11) cis-Aconitate => Citrate. Citrate <=> cis-Aconitate + H2O (R01325, EC 4.2.1.3). Catalysed by aconitate hydratase A / 2-methylisocitrate dehydratase: acnA.
12) Citrate => (3S)-Citryl-CoA. Reaction R01322. No gene is listed for this step.
13) (3S)-Citryl-CoA => Oxaloacetate + Acetyl-CoA. Reaction R00354. No gene is listed for this step.

Reaction sequence 2 (genes listed for only part of it):
1) Acetyl-CoA => Pyruvate. Reaction R01196 (porA3, porA5, porB2, porB3, porB5, porD, porD2, porG2, porA, porA4, porB, porB4, porG), as in step 1 of reaction sequence 1.
2) Pyruvate => Phosphoenolpyruvate. Reaction R00199 (ppsA), as in step 2 of reaction sequence 1.
3) Phosphoenolpyruvate => Oxaloacetate. Reaction R00345 (ppc), as in step 3 of reaction sequence 1.
4) Oxaloacetate => (S)-Malate. Reaction R00342 (mdh), as in step 4 of reaction sequence 1.
5) (S)-Malate <=> Fumarate. Reaction R01082 (fumC), as in step 5 of reaction sequence 1.
6) Fumarate <=> Succinate. Reaction R02164 (sdhA, frdB, sdhC, sdhD), as in step 6 of reaction sequence 1.
7) Succinate => Succinyl-CoA. Reaction R00405 (sucD, sucC), as in step 7 of reaction sequence 1.
8) Succinyl-CoA => Succinate semialdehyde. Reaction R09280. No gene is listed for this step.
9) Succinate semialdehyde => 4-Hydroxybutanoic acid. Reaction R09281. No gene is listed for this step.
10) 4-Hydroxybutanoic acid => 4-Hydroxybutyryl-CoA. Reaction R09279. No gene is listed for this step.
11) 4-Hydroxybutyryl-CoA => Crotonoyl-CoA. Reaction R10782. No gene is listed for this step.
12) Crotonoyl-CoA => (S)-3-Hydroxybutanoyl-CoA. (S)-3-Hydroxybutanoyl-CoA <=> Crotonoyl-CoA + H2O (R03026, EC 4.2.1.17). Catalysed by enoyl-CoA hydratase / 3-hydroxyacyl-CoA dehydrogenase: fadB2 (HSRCO_0458), fadB5 (HSRCO_2138).
13) (S)-3-Hydroxybutanoyl-CoA => Acetoacetyl-CoA. (S)-3-Hydroxybutanoyl-CoA + NAD+ <=> Acetoacetyl-CoA + NADH + H+ (R01975, EC 1.1.1.35). Catalysed by enoyl-CoA hydratase / 3-hydroxyacyl-CoA dehydrogenase: fadB2, fadB5.
14) Acetoacetyl-CoA => Acetyl-CoA. 2 Acetyl-CoA <=> CoA + Acetoacetyl-CoA (R00238, EC 2.3.1.9). Catalysed by acetyl-CoA C-acetyltransferase: paaJ (HSRCO_1337), paaJ2 (HSRCO_1726).

Further reactions:
* (S)-Methylmalonyl-CoA => (R)-Methylmalonyl-CoA. (R)-Methylmalonyl-CoA <=> (S)-Methylmalonyl-CoA (R02765, EC 5.1.99.1). Catalysed by methylmalonyl-CoA/ethylmalonyl-CoA epimerase: gloA2 (HSRCO_1099).
* (R)-Methylmalonyl-CoA <=> Succinyl-CoA (R00833, EC 5.4.99.2). Catalysed by methylmalonyl-CoA mutase, N-terminal domain: sbm (HSRCO_1100), sbm2 (HSRCO_1330); methylmalonyl-CoA mutase, C-terminal domain: sbm3 (HSRCO_1333).
* CO2 => CO. CO + H2O + 2 Oxidized ferredoxin <=> CO2 + 2 Reduced ferredoxin + 2 H+ (R07157, EC 1.2.7.4). Catalysed by anaerobic carbon-monoxide dehydrogenase catalytic subunit: cooS (HSRCO_0891).
* Formate + Tetrahydrofolate => 10-Formyltetrahydrofolate. Tetrahydrofolate + Formate + ATP <=> ADP + Orthophosphate + 10-Formyltetrahydrofolate (R00943, EC 6.3.4.3). Catalysed by formate--tetrahydrofolate ligase: mis1 (HSRCO_2716).
* 10-Formyltetrahydrofolate => 5,10-Methenyltetrahydrofolate. 5,10-Methenyltetrahydrofolate + H2O <=> 10-Formyltetrahydrofolate + H+ (R01655, EC 3.5.4.9). Catalysed by methylenetetrahydrofolate dehydrogenase (NADP+) / methenyltetrahydrofolate cyclohydrolase: folD (HSRCO_2167).
* 5,10-Methenyltetrahydrofolate => 5,10-Methylenetetrahydrofolate. 5,10-Methylenetetrahydrofolate + NADP+ <=> 5,10-Methenyltetrahydrofolate + NADPH (R01220, EC 1.5.1.5). Catalysed by methylenetetrahydrofolate dehydrogenase (NADP+) / methenyltetrahydrofolate cyclohydrolase: folD.
* Acetate => Acetyl-CoA. ATP + Acetate + CoA <=> AMP + Diphosphate + Acetyl-CoA (R00235, EC 6.2.1.1). Catalysed by acetyl-CoA synthetase: acs (HSRCO_0609), acs2 (HSRCO_1106), acs3 (HSRCO_1349).

Compounds on the reference map, across all species:
CO2; Pyruvate; Acetyl-CoA; 2-Oxoglutarate; Acetate; Oxaloacetate; Succinate; Glyoxylate; Formate; Phosphoenolpyruvate; Malonyl-CoA; Succinyl-CoA; Propanoyl-CoA; Tetrahydrofolate; Fumarate; 5,10-Methylenetetrahydrofolate; (S)-Malate; Citrate; 3-Oxopropanoate; Acetyl phosphate; Succinate semialdehyde; 10-Formyltetrahydrofolate; CO; HCO3-; Isocitrate; Acetoacetyl-CoA; cis-Aconitate; 5-Methyltetrahydrofolate; 5,10-Methenyltetrahydrofolate; (3S)-Citryl-CoA; (S)-Methylmalonyl-CoA; Crotonoyl-CoA; Propenoyl-CoA; 4-Hydroxybutanoic acid; (3S)-Citramalyl-CoA; 3-Hydroxypropanoate; (S)-3-Hydroxybutanoyl-CoA; (R)-Methylmalonyl-CoA; L-Malyl-CoA; 3-Hydroxypropionyl-CoA; L-erythro-3-Methylmalyl-CoA; 2-Methylfumaryl-CoA; 4-Hydroxybutyryl-CoA; 3-Methylfumaryl-CoA

The pathway described above: Carbon fixation pathways in prokaryotes - Halanaeroarchaeum sp. HSR-CO
KEGG pathway hahs00720
Class: Metabolism > Energy metabolism

Carbon fixation is an important pathway for autotrophs living in various environments. Plants and cyanobacteria fix CO2 as organic compounds using solar energy mainly by the reductive pentose phosphate cycle (also called Calvin cycle, Calvin-Benson cycle, or Calvin-Benson-Bassham cycle). There are, at least, five additional carbon fixation pathways known to exist in autotrophic bacteria and archaea, which differ in reducing compounds, energy source, and oxygen sensitivity of enzymes. (i) The reductive citric acid cycle (Arnon-Buchanan cycle) is found in microaerophiles and anaerobes, such as green sulfur bacteria. In one complete turn of this cycle, four molecules of CO2 are fixed by the enzymes that are sensitive to oxygen, resulting in the production of one molecule of oxaloacetate, which is itself an intermediate of the cycle. (ii) The reductive acetyl-CoA pathway (Wood-Ljungdahl pathway) is found in strictly anaerobic bacteria and archaea (Proteobacteria, Planctomycetes, Spirochaetes, and Euryarchaeota), some of which are methane-forming. A bifunctional enzyme, carbon monoxide dehydrogenase/acetyl-CoA synthase, catalyzes the reactions from CO2 to CO and from CO2 to a methyl group, and then to generate acetyl-CoA. (iii) The 3-hydroxypropionate bicycle is found in some green non-sulphur bacteria of the family Chloroflexaceae. In one complete turn of this bicycle, three molecules of bicarbonate are converted into one molecule of pyruvate. In addition, this bicycle provides the secondary benefit of useful intermediates for biosynthesis: acetyl-CoA, glyoxylate, and succinyl-CoA. (iv) The hydroxypropionate-hydroxybutyrate cycle is found in aerobic Crenarchaeota, Acidianus, Metallosphaera, and Sulfolobales. Some of the intermediates and the carboxylation reactions are the same as in the 3-hydroxypropionate bicycle. One complete turn of this cycle generates two molecules of acetyl-CoA, one of which is reutilized in the the cycle and the other is removed for cell material biosynthesis. (v) The dicarboxylate-hydroxybutyrate cycle was named after its intermediates: succinate (a kind of dicarboxylate) and hydroxybutyrate. This cycle has been found only in Ignicoccus hospitals, a strictly anaerobic hyperthermophilic archaea. Recent genome study suggests that this cycle may exist in Desulfurococcales (to which Ignicoccus belongs) and Thermoproteales (a taxon close to the origin of archaea). The first half of the cycle, from acetyl-CoA to succinate-CoA, corresponds to the reductive citric acid cycle and the latter half of the cycle, from succinate-CoA to two molecules of acetyl-CoA, corresponds to the hydroxypropionate-hydroxybutyrate cycle.

Related pathways:
* Carbon fixation by Calvin cycle
